Organism: Brachypodium distachyon
Source: MapMan bin assignment (PLAZA 5.0)

Genes assigned to this bin (6):
LOC100830033 LOC100835386 LOC100837450 LOC100834617 LOC100843649 LOC100824012

MapMan bin: Lipid metabolism > sphingolipid biosynthesis > sphingobase hydroxylase (SBH)
Identifier: 5.4.4
Parent bin: Lipid metabolism > sphingolipid biosynthesis
